A KEGG organism pathway
Organism: Puma concolor (puma) (Eukaryotes > Animals > Mammals > Carnivora)
Genes are placed on KEGG's reference pathway by orthology. The organism may not use every step.

## Reaction sequence 1
1. UDP-N-acetyl-alpha-D-glucosamine => N-Acetyl-D-mannosamine. UDP-N-acetyl-alpha-D-glucosamine + H2O <=> N-Acetyl-D-mannosamine + UDP (R00414, EC 3.2.1.183). Catalysed by bifunctional UDP-N-acetylglucosamine 2-epimerase / N-acetylmannosamine kinase: GNE (112862888).
2. N-Acetyl-D-mannosamine => N-Acetyl-D-mannosamine 6-phosphate. ATP + N-Acetyl-D-mannosamine <=> ADP + N-Acetyl-D-mannosamine 6-phosphate (R02705, EC 2.7.1.60). Catalysed by bifunctional UDP-N-acetylglucosamine 2-epimerase / N-acetylmannosamine kinase: GNE.
3. N-Acetyl-D-mannosamine 6-phosphate <=> N-Acetylneuraminate 9-phosphate. N-Acetylneuraminate 9-phosphate + Orthophosphate <=> N-Acetyl-D-mannosamine 6-phosphate + Phosphoenolpyruvate + H2O (R04435, EC 2.5.1.56, 2.5.1.57). Catalysed by sialic acid synthase: NANS (112872235).
4. N-Acetylneuraminate 9-phosphate => N-Acetylneuraminate. N-Acetylneuraminate 9-phosphate + H2O <=> N-Acetylneuraminate + Orthophosphate (R01805, EC 3.1.3.29). Catalysed by N-acylneuraminate-9-phosphatase: NANP (112869314).
5. N-Acetylneuraminate <=> CMP-N-acetylneuraminate. CTP + N-Acetylneuraminate <=> Diphosphate + CMP-N-acetylneuraminate (R01117, EC 2.7.7.43). Catalysed by N-acylneuraminate/3-deoxy-D-glycero-D-galacto-nononate cytidylyltransferase: CMAS (112867788).
6. CMP-N-acetylneuraminate => CMP-N-glycoloylneuraminate. CMP-N-acetylneuraminate + 2 Ferrocytochrome b5 + Oxygen + 2 H+ <=> CMP-N-glycoloylneuraminate + 2 Ferricytochrome b5 + H2O (R01115, EC 1.14.18.2). Catalysed by CMP-N-acetylneuraminate monooxygenase: 112853426.

## Reaction sequence 2
1. GDP-mannose => GDP-4-dehydro-6-deoxy-D-mannose. GDP-mannose <=> GDP-4-dehydro-6-deoxy-D-mannose + H2O (R00888, EC 4.2.1.47). Catalysed by GDPmannose 4,6-dehydratase: GMDS (112853801).
2. GDP-4-dehydro-6-deoxy-D-mannose => GDP-L-fucose. GDP-L-fucose + NADP+ <=> GDP-4-dehydro-6-deoxy-D-mannose + NADPH + H+ (R05692, EC 1.1.1.271). Catalysed by GDP-L-fucose synthase: GFUS (112859440).

## Further reactions
UDP-glucose => UDP-glucuronate. UDP-glucose + H2O + 2 NAD+ <=> UDP-glucuronate + 2 NADH + 2 H+ (R00286, EC 1.1.1.22). Catalysed by UDPglucose 6-dehydrogenase: UGDH (112858419).
dTDP-glucose => dTDP-4-oxo-6-deoxy-D-glucose. dTDP-glucose <=> dTDP-4-oxo-6-deoxy-D-glucose + H2O (R06513, EC 4.2.1.46). Catalysed by dTDP-glucose 4,6-dehydratase: TGDS (112860758).
D-Mannose 6-phosphate => 3-Deoxy-D-glycero-D-galacto-non-2-ulopyranosonate 9-phosphate. Phosphoenolpyruvate + D-Mannose 6-phosphate + H2O <=> 3-Deoxy-D-glycero-D-galacto-non-2-ulopyranosonate 9-phosphate + Orthophosphate (R11439, EC 2.5.1.132). Catalysed by sialic acid synthase: NANS.
3-Deoxy-D-glycero-D-galacto-non-2-ulopyranosonate => CMP-3-deoxy-D-glycero-D-galacto-non-2-ulopyranosonate. CTP + 3-Deoxy-D-glycero-D-galacto-non-2-ulopyranosonate <=> Diphosphate + CMP-3-deoxy-D-glycero-D-galacto-non-2-ulopyranosonate (R11441, EC 2.7.7.92). Catalysed by N-acylneuraminate/3-deoxy-D-glycero-D-galacto-nononate cytidylyltransferase: CMAS.
D-Mannose 1-phosphate <=> GDP-mannose. GTP + D-Mannose 1-phosphate <=> Diphosphate + GDP-mannose (R00885, EC 2.7.7.13). Catalysed by mannose-1-phosphate guanylyltransferase: GMPPB (112852735), GMPPA (112871866).
Ferrocytochrome b5 + N-Acetylneuraminate => Ferricytochrome b5 + N-Glycoloyl-neuraminate. N-Acetylneuraminate + 2 Ferrocytochrome b5 + Oxygen + 2 H+ <=> N-Glycoloyl-neuraminate + 2 Ferricytochrome b5 + H2O (R01803, EC 1.14.18.2). Catalysed by CMP-N-acetylneuraminate monooxygenase: 112853426.
N-Glycoloyl-neuraminate <=> CMP-N-glycoloylneuraminate. CTP + N-Glycoloyl-neuraminate <=> Diphosphate + CMP-N-glycoloylneuraminate (R04215, EC 2.7.7.43). Catalysed by N-acylneuraminate/3-deoxy-D-glycero-D-galacto-nononate cytidylyltransferase: CMAS.
N-Acetylneuraminate => N-Acetyl-D-mannosamine. N-Acetylneuraminate <=> N-Acetyl-D-mannosamine + Pyruvate (R01811, EC 4.1.3.3). Catalysed by N-acetylneuraminate lyase: NPL (112857783).
D-Glucose 1-phosphate <=> UDP-glucose. UTP + D-Glucose 1-phosphate <=> Diphosphate + UDP-glucose (R00289, EC 2.7.7.9). Catalysed by UTP--glucose-1-phosphate uridylyltransferase: UGP2 (112869315).
N-Acetyl-alpha-D-glucosamine 1-phosphate => UDP-N-acetyl-alpha-D-glucosamine. UTP + N-Acetyl-alpha-D-glucosamine 1-phosphate <=> Diphosphate + UDP-N-acetyl-alpha-D-glucosamine (R00416, EC 2.7.7.23). Catalysed by UDP-N-acetylglucosamine/UDP-N-acetylgalactosamine diphosphorylase: UAP1 (112864751).

The pathway described above: O-Antigen nucleotide sugar biosynthesis - Puma concolor (puma)
KEGG pathway pcoo00541
Class: Metabolism > Glycan biosynthesis and metabolism

## Modules complete in this genome
CMP-Neu5Ac/Neu5Gc biosynthesis, animals, UDP-GlcNAc => CMP-Neu5Ac => CMP-Neu5Gc (M00955)
GDP-L-Fuc biosynthesis, GDP-Man => GDP-L-Fuc (M01016)
